Oxidative Phosphorylation in Methylosarcina fibrata AML C10
Subsystem of EMBL GEMs Methylosarcina fibrata AML C10, a genome-scale metabolic model of Methylosarcina fibrata AML C10. It holds 28 reactions and 47 genes.
The model file names no subsystems; reactions are grouped by the subsystem or pathway that their identifiers have in BiGG, VMH, KEGG or MetaCyc, so a group may be only a fragment of its pathway.

1. ATP synthase (four protons for one ATP) (periplasm), EC 3.6.3.14
   ADP [cytosol] + Phosphate [cytosol] + 4 H+ [periplasm] -> ATP [cytosol] + 3 H+ [cytosol] + H2O [cytosol]
   Genes: WP_020565025.1 and WP_020565026.1 and WP_020565028.1 and WP_020565029.1 and WP_026223728.1 and WP_026223729.1 and WP_026223730.1 and WP_026223731.1

2. Calcium transport via ABC system, EC 3.6.3.8
   ATP [cytosol] + H2O [cytosol] + Calcium [extracellular space] -> ADP [cytosol] + Calcium [cytosol] + H+ [cytosol] + Phosphate [cytosol]
   Genes: WP_020563061.1

3. Cytochrome oxidase bd (ubiquinol-8: 2 protons)
   2 H+ [cytosol] + 0.5 O2 [cytosol] + Ubiquinol-8 [cytosol] -> H2O [cytosol] + Ubiquinone-8 [cytosol] + 2 H+ [extracellular space]
   Genes: WP_020563381.1 and WP_020563382.1

4. Cytochrome oxidase bd (ubiquinol-8: 2 protons) (periplasm)
   2 H+ [cytosol] + 0.5 O2 [cytosol] + Ubiquinol-8 [cytosol] -> H2O [cytosol] + Ubiquinone-8 [cytosol] + 2 H+ [periplasm]
   Genes: WP_020563381.1 and WP_020563382.1

5. Glycerol-3-phosphate dehydrogenase (ubiquinone-8)
   Glycerol 3-phosphate + Ubiquinone-8 -> Dihydroxyacetone phosphate + Ubiquinol-8  (cytosol)
   Genes: WP_020565782.1

6. NADH dehydrogenase (ubiquinone-8 & 3 protons) (periplasm), EC 1.6.5.3
   4 H+ [cytosol] + Nicotinamide adenine dinucleotide - reduced [cytosol] + Ubiquinone-8 [cytosol] -> Nicotinamide adenine dinucleotide [cytosol] + Ubiquinol-8 [cytosol] + 3 H+ [periplasm]
   Genes: WP_020564514.1 and WP_020564515.1 and WP_020564516.1 and WP_020564517.1 and WP_020564518.1 and WP_020564519.1 and WP_020564520.1 and WP_020564521.1 and WP_020564522.1 and WP_020564523.1 and WP_020564524.1 and WP_020564525.1 and WP_020564526.1

7. NADH dehydrogenase (ubiquinone-8 )
   H+ + Nicotinamide adenine dinucleotide - reduced + Ubiquinone-8 -> Nicotinamide adenine dinucleotide + Ubiquinol-8  (cytosol)
   Genes: WP_020561517.1

8. NADPH Quinone Reductase (Ubiquinone-8)
   H+ + Nicotinamide adenine dinucleotide phosphate - reduced + Ubiquinone-8 -> Nicotinamide adenine dinucleotide phosphate + Ubiquinol-8  (cytosol)
   Genes: WP_020565269.1

9. NAD transhydrogenase, EC 1.6.1.3
   Nicotinamide adenine dinucleotide + Nicotinamide adenine dinucleotide phosphate - reduced -> Nicotinamide adenine dinucleotide - reduced + Nicotinamide adenine dinucleotide phosphate  (cytosol)
   Genes: WP_020563446.1 and WP_026223492.1

10. Nitrate reductase (Ubiquinol-8)
   2 H+ [cytosol] + Nitrate [cytosol] + Ubiquinol-8 [cytosol] -> H2O [cytosol] + Nitrite [cytosol] + Ubiquinone-8 [cytosol] + 2 H+ [extracellular space]
   Genes: WP_020564488.1 and WP_020564489.1 and WP_020564490.1 and WP_020564491.1

11. Nitrite Reductase (NADH), EC 1.7.1.4
   5 H+ + 3 Nicotinamide adenine dinucleotide - reduced + Nitrite -> 2 H2O + 3 Nicotinamide adenine dinucleotide + Ammonium  (cytosol)
   Genes: WP_020562216.1 and WP_033411560.1

12. Nitrate reductase (Ubiquinol-8) (periplasm)
   2 H+ [cytosol] + Nitrate [cytosol] + Ubiquinol-8 [cytosol] -> H2O [cytosol] + Nitrite [cytosol] + Ubiquinone-8 [cytosol] + 2 H+ [periplasm]
   Genes: WP_020564488.1 and WP_020564489.1 and WP_020564490.1 and WP_020564491.1

13. QRr
   H+ + Nicotinamide adenine dinucleotide phosphate - reduced + Ubiquinone -> Nicotinamide adenine dinucleotide phosphate + Ubiquinol  (cytosol)
   Genes: WP_020563757.1

14. NAD(P) transhydrogenase, EC 1.6.1.1
   Nicotinamide adenine dinucleotide - reduced [cytosol] + Nicotinamide adenine dinucleotide phosphate [cytosol] + 2 H+ [extracellular space] -> 2 H+ [cytosol] + Nicotinamide adenine dinucleotide [cytosol] + Nicotinamide adenine dinucleotide phosphate - reduced [cytosol]
   Genes: WP_020563446.1 and WP_026223492.1

15. NAD(P) transhydrogenase (periplasm), EC 1.6.1.1
   Nicotinamide adenine dinucleotide - reduced [cytosol] + Nicotinamide adenine dinucleotide phosphate [cytosol] + 2 H+ [periplasm] -> 2 H+ [cytosol] + Nicotinamide adenine dinucleotide [cytosol] + Nicotinamide adenine dinucleotide phosphate - reduced [cytosol]
   Genes: WP_020563446.1 and WP_026223492.1

16. Thioredoxin reductase (NADPH), EC 1.8.1.9
   H+ + Nicotinamide adenine dinucleotide phosphate - reduced + Oxidized thioredoxin -> Nicotinamide adenine dinucleotide phosphate + Reduced thioredoxin  (cytosol)
   Genes: WP_020561925.1 or WP_020564642.1 or (WP_020561925.1 and WP_026223571.1)

17. CYO1b
   0.5 O2 + 2 Ferrocytochrome c C42H53FeN8O6S2 -> H2O + 2 Ferricytochrome c  (cytosol)
   Genes: WP_020565398.1 and WP_020565401.1 and WP_020565402.1 and WP_026223788.1

18. CYO1 KT
   2 H+ [cytosol] + Ubiquinol-8 [cytosol] + 2 Ferricytochrome c [cytosol] -> Ubiquinone-8 [cytosol] + 2 H+ [periplasm] + 2 Ferrocytochrome c C42H53FeN8O6S2 [cytosol]
   Genes: WP_020564982.1 and WP_020564983.1 and WP_020564984.1

19. Cytochrome oxidase bd (menaquinol-8: 2 protons) (periplasm)
   2 H+ [cytosol] + Menaquinol 8 [cytosol] + 0.5 O2 [cytosol] -> H2O [cytosol] + Menaquinone 8 [cytosol] + 2 H+ [periplasm]
   Genes: WP_020563381.1 and WP_020563382.1

20. Glycerol-3-phosphate dehydrogenase (menaquinone-8)
   Glycerol 3-phosphate + Menaquinone 8 -> Dihydroxyacetone phosphate + Menaquinol 8  (cytosol)
   Genes: WP_020565782.1

21. Nitrate reductase (Menaquinol-8)
   2 H+ [cytosol] + Menaquinol 8 [cytosol] + Nitrate [cytosol] -> H2O [cytosol] + Menaquinone 8 [cytosol] + Nitrite [cytosol] + 2 H+ [extracellular space]
   Genes: WP_020564488.1 and WP_020564489.1 and WP_020564490.1 and WP_020564491.1

22. NADH dehydrogenase (menaquinone-8 & 0 protons)
   H+ + Menaquinone 8 + Nicotinamide adenine dinucleotide - reduced -> Menaquinol 8 + Nicotinamide adenine dinucleotide  (cytosol)
   Genes: WP_020563927.1

23. Nitrate reductase (Menaquinol-8) (periplasm)
   2 H+ [cytosol] + Menaquinol 8 [cytosol] + Nitrate [cytosol] -> H2O [cytosol] + Menaquinone 8 [cytosol] + Nitrite [cytosol] + 2 H+ [periplasm]
   Genes: WP_020564488.1 and WP_020564489.1 and WP_020564490.1 and WP_020564491.1

24. NADH dehydrogenase (menaquinone-8 & 3 protons) (periplasm), EC 1.6.5.3
   4 H+ [cytosol] + Menaquinone 8 [cytosol] + Nicotinamide adenine dinucleotide - reduced [cytosol] -> Menaquinol 8 [cytosol] + Nicotinamide adenine dinucleotide [cytosol] + 3 H+ [periplasm]
   Genes: WP_020564514.1 and WP_020564515.1 and WP_020564516.1 and WP_020564517.1 and WP_020564518.1 and WP_020564519.1 and WP_020564520.1 and WP_020564521.1 and WP_020564522.1 and WP_020564523.1 and WP_020564524.1 and WP_020564525.1 and WP_020564526.1

25. NADPH Quinone Reductase (Menaquinone-8)
   H+ + Menaquinone 8 + Nicotinamide adenine dinucleotide phosphate - reduced -> Menaquinol 8 + Nicotinamide adenine dinucleotide phosphate  (cytosol)
   Genes: WP_020563927.1

26. Glycerol-3-phosphate dehydrogenase (demethylmenaquinone-8), EC 1.1.99.5
   2-Demethylmenaquinone 8 + Glycerol 3-phosphate -> 2-Demethylmenaquinol 8 + Dihydroxyacetone phosphate  (cytosol)
   Genes: WP_020565782.1

27. Trimethylamine N-oxide reductase (demethylmenaquinol 8)
   2-Demethylmenaquinol 8 [cytosol] + H+ [extracellular space] + Trimethylamine N-oxide [extracellular space] -> 2-Demethylmenaquinone 8 [cytosol] + H2O [extracellular space] + Trimethylamine [extracellular space]

28. NADH dehydrogenase (demethylmenaquinone-8 & 3 protons) (periplasm), EC 1.6.5.3
   2-Demethylmenaquinone 8 [cytosol] + 4 H+ [cytosol] + Nicotinamide adenine dinucleotide - reduced [cytosol] -> 2-Demethylmenaquinol 8 [cytosol] + Nicotinamide adenine dinucleotide [cytosol] + 3 H+ [periplasm]
   Genes: WP_020564514.1 and WP_020564515.1 and WP_020564516.1 and WP_020564517.1 and WP_020564518.1 and WP_020564519.1 and WP_020564520.1 and WP_020564521.1 and WP_020564522.1 and WP_020564523.1 and WP_020564524.1 and WP_020564525.1 and WP_020564526.1

Genes: WP_020565025.1, WP_020565026.1, WP_020565028.1, WP_020565029.1, WP_026223728.1, WP_026223729.1, WP_026223730.1, WP_026223731.1, WP_020563061.1, WP_020565398.1, WP_020565401.1, WP_020565402.1, WP_026223788.1, WP_020564982.1, WP_020564983.1, WP_020564984.1, WP_020563381.1, WP_020563382.1, WP_020565782.1, WP_020563927.1, WP_020564514.1, WP_020564515.1, WP_020564516.1, WP_020564517.1, WP_020564518.1, WP_020564519.1, WP_020564520.1, WP_020564521.1, WP_020564522.1, WP_020564523.1, WP_020564524.1, WP_020564525.1, WP_020564526.1, WP_020561517.1, WP_020565269.1, WP_020563446.1, WP_026223492.1, WP_020564488.1, WP_020564489.1, WP_020564490.1, WP_020564491.1, WP_020562216.1, WP_033411560.1, WP_020563757.1, WP_020561925.1, WP_020564642.1, WP_026223571.1